EMBL GEMs Mucilaginibacter pineti 47C3B: Arginine and proline metabolism
Organism: Mucilaginibacter pineti 47C3B
22 reactions and 18 genes.
The model file names no subsystems; reactions are grouped by the subsystem or pathway that their identifiers have in BiGG, VMH, KEGG or MetaCyc, so a group may be only a fragment of its pathway.

- 4-Aminobutanoate + 2-Oxoglutarate → L-Glutamate + Succinic semialdehyde in the cytosol. 4-aminobutyrate transaminase (EC 2.6.1.19), encoded by WP_091145967.1 or WP_091152631.1.
- Acetyl-CoA + L-Glutamate → N-Acetyl-L-glutamate + CoA + H+ in the cytosol. N-acetylglutamate synthase (EC 2.3.1.1), encoded by WP_091152781.1.
- N-Acetyl-L-glutamate + ATP → N-Acetyl-L-glutamyl 5-phosphate + ADP in the cytosol. Acetylglutamate kinase (EC 2.7.2.8), encoded by WP_091145000.1.
- N-Acetyl-L-glutamate 5-semialdehyde + NADP+ + Phosphate ⇌ N-Acetyl-L-glutamyl 5-phosphate + H+ + NADPH in the cytosol. N-acetyl-g-glutamyl-phosphate reductase (EC 1.2.1.38), encoded by WP_091143491.1.
- N2-Acetyl-L-ornithine + 2-Oxoglutarate ⇌ N-Acetyl-L-glutamate 5-semialdehyde + L-Glutamate in the cytosol. Acetylornithine transaminase (EC 2.6.1.11), encoded by WP_091145592.1.
- N-Acetyl-L-glutamate 5-semialdehyde + H2O → Acetate + L-Glutamate 5-semialdehyde in the cytosol. N-acetylornithine deacetylase, encoded by WP_091147380.1.
- L-Glutamate 5-semialdehyde → 1-Pyrroline-5-carboxylate + H+ + H2O in the cytosol. L-glutamate 5-semialdehyde dehydratase (spontaneous), spontaneous (no gene).
- 1-Pyrroline-5-carboxylate + 2 H2O + NAD+ → L-Glutamate + H+ + NADH in the cytosol. 1-pyrroline-5-carboxylate dehydrogenase (EC 1.5.1.12), encoded by WP_091149769.1.
- ATP + L-Glutamate → ADP + L-Glutamate 5-phosphate in the cytosol. Glutamate 5-kinase (EC 2.7.2.11), encoded by WP_091143137.1.
- L-Glutamate 5-phosphate + H+ + NADPH → L-Glutamate 5-semialdehyde + NADP+ + Phosphate in the cytosol. Glutamate-5-semialdehyde dehydrogenase (EC 1.2.1.41), encoded by WP_091143141.1.
- 1-Pyrroline-5-carboxylate + 2 H+ + NADPH → NADP+ + L-Proline in the cytosol. Pyrroline-5-carboxylate reductase (EC 1.5.1.2), encoded by WP_091143517.1.
- 1-Pyrroline-5-carboxylate + 2 H+ + NADH → NAD+ + L-Proline in the cytosol. Pyrroline-5-carboxylate reductase(nadh) (EC 1.5.99.8), encoded by WP_091143517.1.
- H2O + NAD+ + Succinic semialdehyde → 2 H+ + NADH + Succinate in the cytosol. Succinate-semialdehyde dehydrogenase (NAD) (EC 1.2.1.24), encoded by WP_091157675.1.
- H2O + NADP+ + Succinic semialdehyde → 2 H+ + NADPH + Succinate in the cytosol. Succinate-semialdehyde dehydrogenase (NADP) (EC 1.2.1.79), encoded by WP_091157675.1.
- N2-Acetyl-L-ornithine + H2O → Acetate + Ornithine in the cytosol. Acetylornithine deacetylase (EC 3.5.1.16), encoded by WP_091147380.1.
- Carbamoyl phosphate + Ornithine ⇌ L-Citrulline + H+ + Phosphate in the cytosol. Ornithine carbamoyltransferase (EC 2.1.3.3), encoded by WP_091143502.1.
- L-Aspartate + ATP + L-Citrulline → AMP + N(omega)-(L-Arginino)succinate + H+ + Diphosphate in the cytosol. Argininosuccinate synthase (EC 6.3.4.5), encoded by WP_091143484.1.
- N(omega)-(L-Arginino)succinate ⇌ L-Arginine + Fumarate in the cytosol. Argininosuccinate lyase (EC 4.3.2.1), encoded by WP_091155218.1.
- L-Arginine + H+ → Agmatine + CO2 in the cytosol. Arginine decarboxylase (EC 4.1.1.19), encoded by WP_091147822.1.
- 2-Oxoglutarate + Ornithine → L-Glutamate + L-Glutamate 5-semialdehyde in the cytosol. Ornithine transaminase (EC 2.6.1.13), encoded by WP_091145592.1.
- 2 ATP + L-Glutamine + H2O + Bicarbonate → 2 ADP + Carbamoyl phosphate + L-Glutamate + 2 H+ + Phosphate in the cytosol. Carbamoyl-phosphate synthase (glutamine-hydrolysing) (EC 6.3.5.5), encoded by WP_091145756.1 or WP_091150418.1 or (WP_091145756.1 and WP_091150418.1).
- 2-Oxoglutarate + Putrescine → 4-Aminobutanal + L-Glutamate in the cytosol. Putrescine Transaminase (EC 2.6.1.82), encoded by WP_091145592.1.

Genes: WP_091145967.1, WP_091152631.1, WP_091145000.1, WP_091152781.1, WP_091147380.1, WP_091145592.1, WP_091143491.1, WP_091147822.1, WP_091155218.1, WP_091143484.1, WP_091145756.1, WP_091150418.1, WP_091143141.1, WP_091143137.1, WP_091143502.1, WP_091149769.1, WP_091143517.1, WP_091157675.1